One subsystem of AGORA 1.03 Melainabacterium MEL.A1, a genome-scale metabolic model of Melainabacterium MEL.A1: 5 reactions.

1. Cobinamide adenyltransferase, EC 2.5.1.17
   ATP + Cobinamide + H+ ⇌ Adenosyl cobinamide + triphosphate(5-)  (cytosol)

2. Adenosyl cobinamide kinase, EC 2.7.1.156
   Adenosyl cobinamide + ATP → Adenosyl cobinamide phosphate + ADP + H+  (cytosol)

3. Adenosyl cobinamide phosphate guanyltransferase, EC 2.7.7.62
   Adenosyl cobinamide phosphate + GTP + H+ → Adenosine-GDP-cobinamide + Diphosphate  (cytosol)

4. Adenosylcobalamin 5-phosphate synthase, EC 2.7.8.26
   Adenosine-GDP-cobinamide + N1-(alpha-D-ribosyl)-5,6-dimethylbenzimidazole → Adenosylcobalamin + GMP + H+  (cytosol)

5. alpha-ribazole 5-phosphate phosphatase, EC 3.1.3.73
   N1-(5-Phospho-alpha-D-ribosyl)-5,6-dimethylbenzimidazole + H2O → phosphate + N1-(alpha-D-ribosyl)-5,6-dimethylbenzimidazole  (cytosol)

Subsystem: Vitamin B12 metabolism